RNA biosynthesis > transcriptional regulation > transcription factor (ELF3)
Setaria italica, MapMan bin assignment (PLAZA 5.0)

Identifier: 15.5.27
Parent bin: RNA biosynthesis > transcriptional regulation

Genes assigned to this bin (2):
- Seita.5G204600
- Seita.3G121000
